Pyridoxine 5'-phosphate biosynthesis in Mycolicibacterium anyangense

Class: Cofactor biosynthesis. Proteins placed by automatic annotation (unreviewed entries).

Sub-pathway: pyridoxine 5'-phosphate from D-erythrose 4-phosphate
Step 3 of 5: phosphoserine transaminase (EC 2.6.1.52). Genes: serC (MANY_30250, A0A6N4WB07)
  4-(phosphooxy)-L-threonine + 2-oxoglutarate = (R)-3-hydroxy-2-oxo-4-phosphooxybutanoate + L-glutamate [RHEA:16573]
  O-phospho-L-serine + 2-oxoglutarate = 3-phosphooxypyruvate + L-glutamate [RHEA:14329]
